Pentose and glucuronate interconversions - Leadbetterella byssophila
KEGG pathway lby00040
Organism: Leadbetterella byssophila (Prokaryotes > Bacteria > Bacteroidota > Leadbetterella)
The steps and any description are KEGG's general ones. This genome's genes are matched to them by orthology.
Class: Metabolism > Carbohydrate metabolism

Galacturonate degradation, bacteria, galacturonate => pyruvate + glyceraldehyde-3P (module M00631, complete in this genome):
(1) D-Galacturonate <=> D-Tagaturonate (R01983, EC 5.3.1.12). Catalysed by glucuronate isomerase: Lbys_1618.
(2) D-Tagaturonate => D-Altronate. D-Altronate + NAD+ <=> D-Tagaturonate + NADH + H+ (R02555, EC 1.1.1.58). Catalysed by tagaturonate reductase: Lbys_1620.
(3) D-Altronate => 2-Dehydro-3-deoxy-D-gluconate. D-Altronate <=> 2-Dehydro-3-deoxy-D-gluconate + H2O (R01540, EC 4.2.1.7). Catalysed by altronate hydrolase: Lbys_1619.
(4) 2-Dehydro-3-deoxy-D-gluconate <=> 2-Dehydro-3-deoxy-6-phospho-D-gluconate. ATP + 2-Dehydro-3-deoxy-D-gluconate <=> ADP + 2-Dehydro-3-deoxy-6-phospho-D-gluconate (R01541, EC 2.7.1.45). Catalysed by 2-dehydro-3-deoxygluconokinase: Lbys_1617.
(5) 2-Dehydro-3-deoxy-6-phospho-D-gluconate <=> Pyruvate + D-Glyceraldehyde 3-phosphate. 2-Dehydro-3-deoxy-6-phospho-D-gluconate <=> D-Glyceraldehyde 3-phosphate + Pyruvate (R05605, EC 4.1.2.14). Catalysed by 2-dehydro-3-deoxyphosphogluconate aldolase / (4S)-4-hydroxy-2-oxoglutarate aldolase: Lbys_1616.

Further reactions:
- UDP-glucose <=> UDP-glucuronate. UDP-glucose + H2O + 2 NAD+ <=> UDP-glucuronate + 2 NADH + 2 H+ (R00286, EC 1.1.1.22). Catalysed by UDPglucose 6-dehydrogenase: Lbys_0096.
- D-Xylulose <=> D-Xylulose 5-phosphate. ATP + D-Xylulose <=> ADP + D-Xylulose 5-phosphate (R01639, EC 2.7.1.17). Catalysed by xylulokinase: Lbys_2942.
- Pectin => Pectate. Pectin + n H2O <=> n Methanol + Pectate (R02362, EC 3.1.1.11). Catalysed by pectinesterase: Lbys_0587, Lbys_1625.
- D-Glucuronate <=> D-Fructuronate (R01482, EC 5.3.1.12). Catalysed by glucuronate isomerase: Lbys_1618.
- D-Mannonate <=> 2-Dehydro-3-deoxy-D-gluconate. D-Mannonate <=> 2-Dehydro-3-deoxy-D-gluconate + H2O (R05606, EC 4.2.1.8). Catalysed by mannonate dehydratase: Lbys_2327, Lbys_3520.
- L-Xylulose <=> L-Lyxose (R01906, EC 5.3.1.-). Catalysed by L-rhamnose isomerase / sugar isomerase: Lbys_2341.
- 2-Dehydro-3-deoxy-D-xylonate => 2,5-Dioxopentanoate. 2-Dehydro-3-deoxy-D-xylonate <=> 2,5-Dioxopentanoate + H2O (R09186, EC 4.2.1.141). Catalysed by 2-dehydro-3-deoxy-D-arabinonate dehydratase: Lbys_1449.
- 2,5-Dioxopentanoate => 2-Oxoglutarate. 2,5-Dioxopentanoate + NADP+ + H2O <=> 2-Oxoglutarate + NADPH + H+ (R00264, EC 1.2.1.26). Catalysed by 2,5-dioxopentanoate dehydrogenase: Lbys_1775.
- D-Xylose <=> D-Xylulose (R01432, EC 5.3.1.5). Catalysed by xylose isomerase: Lbys_2943.
- 5-Dehydro-4-deoxy-D-glucuronate <=> (4S)-4,6-Dihydroxy-2,5-dioxohexanoate (R04383, EC 5.3.1.17). Catalysed by 4-deoxy-L-threo-5-hexosulose-uronate ketol-isomerase: Lbys_1642.
- 2-Dehydro-3-deoxy-D-gluconate <=> (4S)-4,6-Dihydroxy-2,5-dioxohexanoate. 2-Dehydro-3-deoxy-D-gluconate + NAD+ <=> (4S)-4,6-Dihydroxy-2,5-dioxohexanoate + NADH + H+ (R01542, EC 1.1.1.127). Catalysed by 2-dehydro-3-deoxy-D-gluconate 5-dehydrogenase: Lbys_1643.
- D-Ribulose 5-phosphate <=> D-Xylulose 5-phosphate (R01529, EC 5.1.3.1). Catalysed by ribulose-phosphate 3-epimerase: Lbys_3454.
- D-Ribulose <=> D-Ribulose 5-phosphate. ATP + D-Ribulose <=> ADP + D-Ribulose 5-phosphate (R01526, EC 2.7.1.16, 2.7.1.47). Catalysed by L-ribulokinase: Lbys_2509; D-ribulokinase: Lbys_0366.
- L-Arabinose <=> L-Ribulose (R01761, EC 5.3.1.4). Catalysed by L-arabinose isomerase: Lbys_2508.
- L-Ribulose <=> L-Ribulose 5-phosphate. ATP + L-Ribulose <=> ADP + L-Ribulose 5-phosphate (R02439, EC 2.7.1.16). Catalysed by L-ribulokinase: Lbys_2509.
- L-Ribulose 5-phosphate <=> D-Xylulose 5-phosphate (R05850, EC 5.1.3.4). Catalysed by L-ribulose-5-phosphate 4-epimerase: Lbys_2507.

Modules complete in this genome:
- Galacturonate degradation, bacteria, galacturonate => pyruvate + glyceraldehyde-3P (M00631)
